Regulon: F511_09012 targets (part 2 of 2)
Species: Dorcoceras hygrometricum
Database: PlantRegMap
Method: promoter scan with the factor's binding motif, no further support

Genes with the motif in their promoter, continued:
F511_43630, F511_41898, F511_46848, F511_47503, F511_47722, F511_32097, F511_38644, F511_45342, F511_04334, F511_47527, F511_45451, F511_47499, F511_41704, F511_37169, F511_47150, F511_18371, F511_47043, F511_30719, F511_42837, F511_47294, F511_17075, F511_02704, F511_25826, F511_20788, F511_28119,
F511_47126, F511_46933, F511_43728, F511_02358, F511_46199, F511_38306, F511_45080, F511_46421, F511_26960, F511_15828, F511_40623, F511_40111, F511_09367, F511_33879, F511_47086, F511_21834, F511_02365, F511_46150, F511_37207, F511_09366, F511_17496, F511_15825, F511_32935, F511_20475, F511_19681,
F511_36044, F511_04495, F511_02978, F511_04248, F511_23689, F511_03072, F511_19822, F511_25785, F511_31777, F511_29959, F511_16209, F511_03219, F511_37985, F511_20407, F511_10354, F511_46862, F511_38893, F511_02396, F511_08788, F511_29519, F511_22786, F511_25139, F511_25999, F511_20429, F511_43936,
F511_47078, F511_47562, F511_15779, F511_10856, F511_19755, F511_43192, F511_08887, F511_24895, F511_46620, F511_02559, F511_23534, F511_39169, F511_02368, F511_29023, F511_08008, F511_44152, F511_18463, F511_44133, F511_22337, F511_06422, F511_45788, F511_46016, F511_47175, F511_39332, F511_24376,
F511_09409, F511_32266, F511_02348, F511_35473, F511_15287, F511_15032, F511_46732, F511_29082, F511_36925, F511_41875, F511_00164, F511_27843, F511_43227, F511_08358, F511_45532, F511_30428, F511_05187, F511_16075, F511_35845, F511_23045, F511_28646, F511_31782, F511_17849, F511_37751, F511_12488,
F511_33420, F511_16876, F511_47097, F511_47437, F511_37059, F511_08046, F511_43702, F511_25662, F511_13375, F511_45694, F511_09388, F511_30134, F511_14632, F511_45914, F511_26144, F511_41584, F511_29370, F511_46482, F511_40999, F511_47095, F511_14083, F511_09597, F511_15795, F511_16550, F511_14615,
F511_36875, F511_36121, F511_08536, F511_39141, F511_31273, F511_32790, F511_47327, F511_29853, F511_06946, F511_16656, F511_07675, F511_24397, F511_28641, F511_08099, F511_46494, F511_08539, F511_35311, F511_08051, F511_15824, F511_46925, F511_26926, F511_41383, F511_46762, F511_47470, F511_06935,
F511_46098, F511_45195, F511_44355, F511_14904, F511_02023, F511_37825, F511_45971, F511_06246, F511_42029, F511_14971, F511_15154, F511_47355, F511_46777, F511_22076, F511_06540, F511_29962, F511_33366, F511_10148, F511_23151, F511_35211, F511_45969, F511_14187, F511_10941, F511_34223, F511_45620,
F511_11935, F511_45310, F511_36613, F511_46401, F511_44187, F511_23736, F511_09110, F511_02658, F511_15037, F511_30830, F511_09855, F511_22371, F511_43960, F511_11922, F511_39093, F511_01666, F511_46159, F511_47002, F511_38586, F511_08698, F511_40239, F511_43476, F511_46948, F511_28367, F511_10552,
F511_09676, F511_21213, F511_26515, F511_22631, F511_33121, F511_43344, F511_34661, F511_47180, F511_45041, F511_47290, F511_36191, F511_31885, F511_06472, F511_05905, F511_31286, F511_47005, F511_02074, F511_28998, F511_26509, F511_20173, F511_15149, F511_47152, F511_02212, F511_31230, F511_36924,
F511_12128, F511_27630, F511_43421, F511_46930, F511_02372, F511_46230, F511_40374, F511_38701, F511_24345, F511_18863, F511_17065, F511_04285, F511_30406, F511_08493, F511_08496, F511_23197, F511_25485, F511_43085, F511_46258, F511_13446, F511_46552, F511_09373, F511_30577, F511_29589, F511_30265,
F511_09793, F511_46002, F511_20907, F511_11650, F511_16415, F511_31045, F511_36542, F511_08097, F511_46985, F511_46119, F511_16237, F511_29830, F511_35655, F511_31533, F511_46875, F511_21289, F511_19310, F511_45528, F511_36717, F511_24641, F511_08030, F511_13078, F511_46545, F511_47426, F511_01705,
F511_05622, F511_43209, F511_15255, F511_07048, F511_31404, F511_36462, F511_19186, F511_46422, F511_15567, F511_37259, F511_28019, F511_46091, F511_10992, F511_44883, F511_05844, F511_15097, F511_30268, F511_24287, F511_35642, F511_37772, F511_35070, F511_05278, F511_28636, F511_08520, F511_31479,
F511_45168, F511_45320, F511_39297, F511_44194, F511_36488, F511_02406, F511_14536, F511_01074, F511_35956, F511_43869, F511_37468, F511_45225, F511_11633, F511_11228, F511_45785, F511_09453, F511_46934, F511_43393, F511_31531, F511_45667, F511_46509, F511_04325, F511_23205, F511_04099, F511_46447,
F511_19674, F511_33686, F511_40545, F511_46328, F511_22235, F511_14928, F511_04159, F511_25952, F511_14343, F511_08119, F511_20543, F511_09652, F511_34739, F511_13846, F511_19483, F511_17702, F511_46583, F511_47011, F511_18436, F511_33292, F511_47573, F511_11085, F511_08504, F511_29006, F511_00866,
F511_08379, F511_42143, F511_32456, F511_25109, F511_30938, F511_04026, F511_09445, F511_27310, F511_46455, F511_33864, F511_08088, F511_19800, F511_14254, F511_41086, F511_16206, F511_07384, F511_47090, F511_09473, F511_47463, F511_39874, F511_24022, F511_19172, F511_20739, F511_06623, F511_26077,
F511_08089, F511_43223, F511_45226, F511_30307, F511_29827, F511_13706, F511_14168, F511_08506, F511_14414, F511_08069, F511_36518, F511_47409, F511_22640, F511_33868, F511_21296, F511_28631, F511_46723, F511_37660, F511_45605, F511_45827, F511_15564, F511_46153, F511_45227, F511_40211, F511_36086,
F511_43662, F511_46682, F511_47147, F511_15797, F511_31631, F511_21044, F511_16592, F511_29499, F511_45793, F511_44862, F511_18852, F511_21461, F511_47366, F511_46594, F511_46061, F511_12254, F511_42107, F511_19580, F511_32614, F511_08502, F511_06434, F511_38101, F511_37254, F511_29054, F511_09474,
F511_39189, F511_34010, F511_24464, F511_35914, F511_36096, F511_07302, F511_36029, F511_04323, F511_14400, F511_46004, F511_03683, F511_16279, F511_27133, F511_37960, F511_47258, F511_45145, F511_42108, F511_01157, F511_35274, F511_17090, F511_13419, F511_12402, F511_09093, F511_06957, F511_08816,
F511_06673, F511_45511, F511_31931, F511_22957, F511_14516, F511_41745, F511_32512, F511_34098, F511_29939, F511_44434, F511_46231, F511_43453, F511_47132, F511_22139, F511_45079, F511_38646, F511_11063, F511_35874, F511_35486, F511_39547, F511_29963, F511_05939, F511_22842, F511_46969, F511_03392,
F511_19576, F511_02127, F511_06798, F511_34520, F511_20860, F511_16039, F511_45513, F511_45873, F511_35252, F511_47590, F511_28813, F511_09726, F511_12305, F511_32495, F511_42558, F511_46057, F511_46805, F511_09828, F511_37308, F511_23299, F511_02381, F511_24380, F511_43324, F511_03546, F511_45466,
F511_19574, F511_08838, F511_02376, F511_38885, F511_28182, F511_38329, F511_18247, F511_30289, F511_45731, F511_10049, F511_29094, F511_44271, F511_26553, F511_19988, F511_15027, F511_21644, F511_30556, F511_40905, F511_36685, F511_11038, F511_20461, F511_40460, F511_29654, F511_11959, F511_46749,
F511_11270, F511_39264, F511_13588, F511_02424, F511_47487, F511_16220, F511_12284, F511_46940, F511_47058, F511_03497, F511_42808, F511_47177, F511_31369, F511_24281, F511_24467, F511_34897, F511_43964, F511_43742, F511_08093, F511_12286, F511_46544, F511_45282, F511_28645, F511_45862, F511_30080,
F511_08060, F511_45800, F511_47048, F511_45776, F511_26338, F511_42699, F511_02359, F511_09408, F511_10802, F511_11126, F511_47415, F511_33132, F511_45639, F511_18533, F511_05191, F511_26777, F511_43629, F511_12265, F511_44648, F511_42820, F511_08927, F511_35972, F511_21538, F511_46064, F511_28593,
F511_31088, F511_47472, F511_09400, F511_14430, F511_38873, F511_45714, F511_36917, F511_40492, F511_40513, F511_46284, F511_16092, F511_30617, F511_41145, F511_39935, F511_36482, F511_17961, F511_10040, F511_45566, F511_36713, F511_44166, F511_32364, F511_17796, F511_21765, F511_32933, F511_47047,
F511_46599, F511_33649, F511_44112, F511_09451, F511_08118, F511_29443, F511_09297, F511_47405, F511_04318, F511_26456, F511_46299, F511_40191, F511_08056, F511_24278, F511_26636, F511_45871, F511_18678, F511_26782, F511_14649, F511_18947, F511_30429, F511_11958, F511_46377, F511_03230, F511_38894,
F511_38474, F511_38356, F511_09457, F511_47389, F511_21523, F511_26328, F511_11210, F511_04446, F511_46550, F511_33553, F511_47125, F511_14555, F511_24829, F511_46113, F511_42518, F511_03111, F511_30754, F511_31559, F511_10660, F511_25210, F511_12017, F511_47754, F511_28861, F511_15656, F511_19380,
F511_32300, F511_32030, F511_35802, F511_47042, F511_22354, F511_04314, F511_35275, F511_45082, F511_35709, F511_08785, F511_32025, F511_09392, F511_28202, F511_12555, F511_37312, F511_46595, F511_33924, F511_22954, F511_24164, F511_22785, F511_39936, F511_35520, F511_35995, F511_45303, F511_42832,
F511_16179, F511_24043, F511_46503, F511_29924, F511_33544, F511_09450, F511_04335, F511_16035, F511_37027, F511_00065, F511_42200, F511_45211, F511_17790, F511_22674, F511_46800, F511_16470, F511_36663, F511_02506, F511_16211, F511_41068, F511_45105, F511_22352, F511_46787, F511_17187, F511_19849,
F511_21120, F511_14708, F511_04935, F511_46314, F511_43230, F511_45901, F511_31325, F511_45780, F511_09394, F511_16198, F511_35035, F511_33241, F511_37300, F511_23902, F511_38048, F511_21555, F511_35028, F511_11549, F511_46700, F511_35606, F511_28639, F511_45539, F511_15663, F511_13599, F511_46427,
F511_09357, F511_45890, F511_41019, F511_31506, F511_42248, F511_40436, F511_14537, F511_43252, F511_40876, F511_45297, F511_22852, F511_05745, F511_09371, F511_43866, F511_15544, F511_24125, F511_16223, F511_46164, F511_45218, F511_41221, F511_05428, F511_46496, F511_42992, F511_28525, F511_45138,
F511_46065, F511_46370, F511_47406, F511_02350, F511_22138, F511_44634, F511_09447, F511_45271, F511_09300, F511_30208, F511_04308, F511_22282, F511_46977, F511_14945, F511_18504, F511_47483, F511_34787, F511_03680, F511_38583, F511_01930, F511_47311, F511_37310, F511_42515, F511_11905, F511_45169,
F511_08665, F511_43364, F511_45630, F511_08107, F511_45699, F511_21803, F511_20966, F511_45197, F511_40901, F511_18374, F511_19092, F511_03545, F511_24341, F511_24403, F511_04111, F511_08037, F511_35849, F511_01931, F511_32104, F511_26263, F511_47524, F511_19337, F511_19774, F511_35860, F511_30784,
F511_46117, F511_02566, F511_29958, F511_46887, F511_10671, F511_22257, F511_09383, F511_13783, F511_31374, F511_47412, F511_00613, F511_00125, F511_34292, F511_12002, F511_19784, F511_01195, F511_20690, F511_29093, F511_14798, F511_09460, F511_10172, F511_20355, F511_28143, F511_18013, F511_02413,
F511_45538, F511_10361, F511_45446, F511_16319, F511_02388, F511_44699, F511_46353, F511_42176, F511_12726, F511_05633, F511_40428, F511_08026, F511_02386, F511_38834, F511_14584, F511_25131, F511_05303, F511_07081, F511_08533, F511_33704, F511_38928, F511_08541, F511_41686, F511_06823, F511_20041,
F511_30327, F511_43915, F511_45992, F511_35759, F511_47120, F511_08048, F511_39006, F511_13403, F511_16513, F511_17472, F511_37122, F511_41148, F511_21947, F511_20170, F511_17952, F511_45595, F511_47222, F511_16202, F511_02400, F511_02422, F511_06214, F511_28359, F511_15332, F511_43558, F511_27578,
F511_35124, F511_33964, F511_28603, F511_28512, F511_08124, F511_12670, F511_21043, F511_46693, F511_23047, F511_19132, F511_27286, F511_39659, F511_42555, F511_09723, F511_46555, F511_46139, F511_16933, F511_02353, F511_35831, F511_45769, F511_47644, F511_45726, F511_38860, F511_13425, F511_32249,
F511_31315, F511_03471, F511_43976, F511_28517, F511_02663, F511_43659, F511_15253, F511_43577, F511_42500, F511_08529, F511_18021, F511_46809, F511_08370, F511_27615, F511_46746, F511_46874, F511_44989, F511_29345, F511_19578, F511_26320, F511_16219, F511_29956, F511_21285, F511_08087, F511_03120,
F511_16182, F511_39941, F511_28265, F511_37023, F511_35502, F511_40482, F511_29272, F511_47554, F511_02361, F511_21375, F511_05520, F511_32290, F511_23841, F511_33808, F511_42259, F511_45251, F511_41303, F511_34540, F511_31668, F511_36519, F511_16934, F511_26751, F511_26383, F511_44913, F511_36373,
F511_25288, F511_02375, F511_34781, F511_23712, F511_45850, F511_24633, F511_45479, F511_35168, F511_18965, F511_47235, F511_10334, F511_33523, F511_43561, F511_03205, F511_45395, F511_43301, F511_00134, F511_04374, F511_22417, F511_22223, F511_18303, F511_15550, F511_37634, F511_08117, F511_08112,
F511_45792, F511_25730, F511_20527, F511_39340, F511_30854, F511_23025, F511_21068, F511_36660, F511_46072, F511_27279, F511_28050, F511_19885, F511_21110, F511_02648, F511_45334, F511_29399, F511_02360, F511_23234, F511_16146, F511_34194, F511_26108, F511_46415, F511_47663, F511_45140, F511_16821,
F511_39188, F511_43607, F511_08650, F511_45692, F511_35990, F511_36540, F511_27817, F511_07064, F511_35551, F511_14442, F511_33294, F511_27582, F511_24333, F511_33085, F511_31505, F511_02993, F511_40686, F511_04825, F511_03974, F511_29935, F511_46541, F511_35678, F511_08263, F511_29951, F511_13106,
F511_46917, F511_44425, F511_16009, F511_31483, F511_06864, F511_28047, F511_43660, F511_15039, F511_31827, F511_08712, F511_20549, F511_02409, F511_30682, F511_18285, F511_13516, F511_28453, F511_07014, F511_14982, F511_28049, F511_47240, F511_11520, F511_46637, F511_20624, F511_47145, F511_45879,
F511_14753, F511_19441, F511_33937, F511_46681, F511_40399, F511_12941, F511_46941, F511_15578, F511_36071, F511_12635, F511_32654, F511_46024, F511_16973, F511_44297, F511_04718, F511_38087, F511_47049, F511_30622, F511_38279, F511_36205, F511_39492, F511_15886, F511_09546, F511_19212, F511_39938,
F511_46841, F511_46354, F511_47768, F511_29957, F511_32934, F511_45092, F511_15559, F511_03547, F511_08129, F511_09548, F511_45189, F511_41455, F511_06636, F511_40831, F511_43258, F511_28816, F511_13570, F511_03039, F511_46608, F511_08125, F511_09966, F511_45094, F511_11031, F511_46254, F511_23506,
F511_32582, F511_15607, F511_21139, F511_31034, F511_08127, F511_15357, F511_09370, F511_32173, F511_31875, F511_08034, F511_19599, F511_10862, F511_32912, F511_18376, F511_09119, F511_22312, F511_08078, F511_28334, F511_32323, F511_40727, F511_17400, F511_44718, F511_40348, F511_22890, F511_06073,
F511_27009, F511_18740, F511_46603, F511_15117, F511_47019, F511_43805, F511_02384, F511_20476, F511_27948, F511_18703, F511_34786, F511_37167, F511_38349, F511_27557, F511_06800, F511_38026, F511_05861, F511_45900, F511_04859, F511_31304, F511_46469, F511_23131, F511_31166, F511_46752, F511_30771,
F511_06227, F511_16282, F511_30411, F511_28477, F511_43500, F511_17742, F511_43194, F511_08491, F511_10876, F511_24145, F511_08025, F511_26612, F511_06956, F511_46661, F511_27429, F511_24159, F511_36521, F511_04290, F511_19499, F511_11838, F511_22719, F511_15568, F511_37822, F511_21949, F511_18005,
F511_23037, F511_17750, F511_46287, F511_29486, F511_28168, F511_43608, F511_09295, F511_32197, F511_31356, F511_26974, F511_04594, F511_27943, F511_41731, F511_35791, F511_43979, F511_47244, F511_46356, F511_43257, F511_44455, F511_15924, F511_13882, F511_45207, F511_45660, F511_42650, F511_16109,
F511_46829, F511_35929, F511_20892, F511_02500, F511_17546, F511_14703, F511_20056, F511_09390, F511_47393, F511_31834, F511_46479, F511_09090, F511_08128, F511_23708, F511_40059, F511_35321, F511_23566, F511_06136, F511_12416, F511_10152, F511_34341, F511_44292, F511_03142, F511_45706, F511_06703,
F511_04658, F511_10674, F511_16221, F511_22754, F511_16196, F511_45018, F511_17565, F511_29646, F511_32818, F511_11669, F511_30269, F511_36448, F511_46866, F511_33490, F511_19662, F511_05703, F511_26122, F511_39392, F511_40086, F511_45565, F511_20179, F511_46270, F511_47302, F511_08111, F511_39705,
F511_33532, F511_46818, F511_39253, F511_46646, F511_44018, F511_47421, F511_43095, F511_34101, F511_17189, F511_09364, F511_44935, F511_41080, F511_08492, F511_45591, F511_44643, F511_09594, F511_01192, F511_25233, F511_32099, F511_37031, F511_12698, F511_39538, F511_46388, F511_39872, F511_08526,
F511_33325, F511_27776, F511_09774, F511_45216, F511_47169, F511_03250, F511_46307, F511_19235, F511_25198, F511_46131, F511_02408, F511_12418, F511_38575, F511_46184, F511_19227, F511_46444, F511_13085, F511_27218, F511_04968, F511_28042, F511_11299, F511_33014, F511_08104, F511_32483, F511_32822,
F511_41014, F511_16212, F511_34484, F511_22114, F511_33949, F511_11492, F511_16901, F511_45768, F511_45886, F511_27037, F511_35989, F511_15153, F511_23525, F511_16213, F511_43746, F511_27767, F511_47267, F511_08498, F511_16937, F511_28331, F511_39890, F511_29246, F511_07499, F511_34275, F511_25629,
F511_22333, F511_04207, F511_07233, F511_10504, F511_42381, F511_29662, F511_30956, F511_46827, F511_20948, F511_02416, F511_21069, F511_04496, F511_25094, F511_26281, F511_14858, F511_21166, F511_29960, F511_44465, F511_46347, F511_27492, F511_25110, F511_45311, F511_46464, F511_29718, F511_15847,
F511_38309, F511_27424, F511_20302, F511_46672, F511_26670, F511_24284, F511_30115, F511_37212, F511_14679, F511_43433, F511_34783, F511_08122, F511_19242, F511_35425, F511_22279, F511_35444, F511_39226, F511_12611, F511_08096, F511_16218, F511_22756, F511_38268, F511_40959, F511_02378, F511_46515,
F511_24183, F511_32992, F511_04896, F511_04419, F511_05326, F511_34095, F511_35016, F511_20397, F511_06068, F511_35350, F511_43366, F511_18858, F511_21070, F511_29151, F511_37085, F511_30970, F511_29403, F511_28545, F511_21546, F511_30151, F511_46900, F511_47062, F511_12661, F511_45345, F511_09399,
F511_02414, F511_37229, F511_20228, F511_09969, F511_39996, F511_34917, F511_04320, F511_26188, F511_14144, F511_24952, F511_44040, F511_20185, F511_46008, F511_28419, F511_38390, F511_30376, F511_47635, F511_46339, F511_43545, F511_06809, F511_02441, F511_25338, F511_38815, F511_42372, F511_44269,
F511_12835, F511_23723, F511_45514, F511_00924, F511_43657, F511_47477, F511_26201, F511_39744, F511_28368, F511_10905, F511_31586, F511_08049, F511_47361, F511_45179, F511_24713, F511_28484, F511_31397, F511_13217, F511_20789, F511_11419, F511_14746, F511_30286, F511_22507, F511_35743, F511_14849,
F511_21326, F511_33850, F511_01163, F511_46769, F511_39526, F511_43550, F511_02297, F511_08521, F511_05301, F511_02373, F511_09849, F511_36756, F511_10873, F511_46225, F511_38585, F511_17274, F511_13589, F511_15548, F511_16224, F511_06278, F511_44856, F511_04288, F511_17907, F511_32519, F511_04816,
F511_18802, F511_22436, F511_11837, F511_08084, F511_21806, F511_25291, F511_31181, F511_24253, F511_09133, F511_28613, F511_41366, F511_34451, F511_25207, F511_41604, F511_11999, F511_35387, F511_19460, F511_47427, F511_36211, F511_07465, F511_10212, F511_31044, F511_09405, F511_31294, F511_17922,
F511_43386, F511_46304, F511_44696, F511_05856, F511_20797, F511_35934, F511_29430, F511_09995, F511_31336, F511_07435, F511_03258, F511_29735, F511_28044, F511_15563, F511_05771, F511_41839, F511_40997, F511_22594, F511_17514, F511_26223, F511_29096, F511_20191, F511_27775, F511_20455, F511_19604,
F511_15579, F511_41484, F511_33051, F511_21816, F511_09391, F511_24717, F511_09438, F511_45708, F511_37980, F511_34271, F511_31303, F511_21250, F511_19354, F511_45851, F511_43767, F511_08503, F511_09380, F511_20363, F511_44561, F511_22451, F511_08036, F511_25379, F511_46939, F511_38561, F511_18431,
F511_47155, F511_09360, F511_29134, F511_27104, F511_46815, F511_29067, F511_08605, F511_44980, F511_22066, F511_32361, F511_08522
